Ribosome 50S subunit in Bacteroides thetaiotaomicron VPI-5482

Genome GCF_000011065.1 (Bacteroidota); 32 of 33 orthologous groups present.

- RplA, Ribosomal protein L1 (COG0081): BT_RS13835 (WP_004310894.1, 232 aa)
- RplB, Ribosomal protein L2 (COG0090): BT_RS13770 (WP_008765427.1, 274 aa)
- RplC, Ribosomal protein L3 (COG0087): BT_RS13785 (WP_008762034.1, 205 aa)
- RplD, Ribosomal protein L4 (COG0088): BT_RS13780 (WP_008762035.1, 208 aa)
- RplE, Ribosomal protein L5 (COG0094): BT_RS13725 (WP_005675434.1, 185 aa)
- RplF, Ribosomal protein L6P/L9E (COG0097): BT_RS13710 (WP_008765429.1, 189 aa)
- RplI, Ribosomal protein L9 (COG0359): BT_RS10940 (WP_008759741.1, 147 aa)
- RplJ, Ribosomal protein L10 (COG0244): BT_RS13830 (WP_008762028.1, 172 aa)
- RplK, Ribosomal protein L11 (COG0080): BT_RS13840 (WP_008762027.1, 147 aa)
- RplL, Ribosomal protein L7/L12 (COG0222): BT_RS13825 (WP_002558082.1, 124 aa)
- RplM, Ribosomal protein L13 (COG0102): BT_RS19570 (WP_008760800.1, 153 aa)
- RplN, Ribosomal protein L14 (COG0093): BT_RS13735 (WP_004296340.1, 121 aa)
- RplO, Ribosomal protein L15 (COG0200): BT_RS13690 (WP_008762046.1, 148 aa)
- RplP, Ribosomal protein L16/L10AE (COG0197): BT_RS13750 (WP_002558067.1, 144 aa)
- RplQ, Ribosomal protein L17 (COG0203): BT_RS13645 (WP_008762052.1, 163 aa)
- RplR, Ribosomal protein L18 (COG0256): BT_RS13705 (WP_008765430.1, 114 aa)
- RplS, Ribosomal protein L19 (COG0335): BT_RS12600 (WP_005675578.1, 117 aa)
- RplT, Ribosomal protein L20 (COG0292): BT_RS02075 (WP_004297540.1, 116 aa)
- RplU, Ribosomal protein L21 (COG0261): BT_RS21780 (WP_008759984.1, 105 aa)
- RplV, Ribosomal protein L22 (COG0091): BT_RS13760 (WP_004296344.1, 136 aa)
- RplW, Ribosomal protein L23 (COG0089): BT_RS13775 (WP_007747932.1, 96 aa)
- RplX, Ribosomal protein L24 (COG0198): BT_RS13730 (WP_008762041.1, 105 aa)
- RplY, Ribosomal protein L25 (general stress protein Ctc) (COG1825): BT_RS23130 (WP_008760337.1, 196 aa)
- RpmA, Ribosomal protein L27 (COG0211): BT_RS21775 (WP_008759983.1, 89 aa)
- RpmB, Ribosomal protein L28 (COG0227): BT_RS04610 (WP_008765736.1, 86 aa)
- RpmD, Ribosomal protein L30/L7E (COG1841): BT_RS13695 (WP_011108454.1, 58 aa)
- RpmE, Ribosomal protein L31 (COG0254): BT_RS08585 (WP_005678397.1, 84 aa)
- RpmF, Ribosomal protein L32 (COG0333): BT_RS19355 (WP_002562387.1, 61 aa)
- RpmG, Ribosomal protein L33 (COG0267): BT_RS04605 (WP_008761579.1, 62 aa)
- RpmH, Ribosomal protein L34 (COG0230): BT_RS18705 (WP_005678985.1, 53 aa)
- RpmI, Ribosomal protein L35 (COG0291): BT_RS02070 (WP_004297539.1, 65 aa)
- RpmJ, Ribosomal protein L36 (COG0257): BT_RS13670 (WP_002558051.1, 38 aa)
Not found in this genome: RpmC (COG0255)
